# Pentose phosphate pathway - Legionella antarctica
KEGG pathway lant00030
Organism: Legionella antarctica (Prokaryotes > Bacteria > other Gammaproteobacteria > Legionella)
The steps and any description are KEGG's general ones. This genome's genes are matched to them by orthology.
Only part of this genome's gene assignments is listed here.
Class: Metabolism > Carbohydrate metabolism

The pentose phosphate pathway is a process of glucose turnover that produces NADPH as reducing equivalents and pentoses as essential parts of nucleotides. There are two different phases in the pathway. One is irreversible oxidative phase in which glucose-6P is converted to ribulose-5P by oxidative decarboxylation, and NADPH is generated. The other is reversible non-oxidative phase in which phosphorylated sugars are interconverted to generate xylulose-5P, ribulose-5P, and ribose-5P. Phosphoribosyl pyrophosphate (PRPP) formed from ribose-5P is an activated compound used in the biosynthesis of histidine and purine/pyrimidine nucleotides. This pathway map also shows the Entner-Doudoroff pathway where 6-P-gluconate is dehydrated and then cleaved into pyruvate and glyceraldehyde-3P.

## Entner-Doudoroff pathway, glucose-6P => glyceraldehyde-3P + pyruvate (module M00008, complete in this genome)
1. beta-D-Glucose 6-phosphate => D-Glucono-1,5-lactone 6-phosphate. beta-D-Glucose 6-phosphate + NADP+ <=> D-Glucono-1,5-lactone 6-phosphate + NADPH + H+ (R02736, EC 1.1.1.363, 1.1.1.49). Catalysed by glucose-6-phosphate 1-dehydrogenase: zwf (TUM19329_04610).
2. D-Glucono-1,5-lactone 6-phosphate => 6-Phospho-D-gluconate. D-Glucono-1,5-lactone 6-phosphate + H2O <=> 6-Phospho-D-gluconate (R02035, EC 3.1.1.31). Catalysed by 6-phosphogluconolactonase: pgl (TUM19329_04620).
3. 6-Phospho-D-gluconate => 2-Dehydro-3-deoxy-6-phospho-D-gluconate. 6-Phospho-D-gluconate <=> 2-Dehydro-3-deoxy-6-phospho-D-gluconate + H2O (R02036, EC 4.2.1.12). Catalysed by phosphogluconate dehydratase: edd (TUM19329_04630).
4. 2-Dehydro-3-deoxy-6-phospho-D-gluconate <=> D-Glyceraldehyde 3-phosphate + Pyruvate (R05605, EC 4.1.2.14). Catalysed by 2-dehydro-3-deoxyphosphogluconate aldolase / (4S)-4-hydroxy-2-oxoglutarate aldolase: eda_1 (TUM19329_04650), eda_2 (TUM19329_22630).

## Pentose phosphate pathway (Pentose phosphate cycle) (module M00004, partly present)
1. beta-D-Glucose 6-phosphate => D-Glucono-1,5-lactone 6-phosphate. Reaction R02736 (zwf), as in step 1 of module M00008. Alternatively: beta-D-Glucose 6-phosphate + NAD+ <=> D-Glucono-1,5-lactone 6-phosphate + NADH + H+ (R10907, EC 1.1.1.363). Catalysed by glucose-6-phosphate 1-dehydrogenase: zwf.
2. D-Glucono-1,5-lactone 6-phosphate => 6-Phospho-D-gluconate. Reaction R02035 (pgl), as in step 2 of module M00008.
3. 6-Phospho-D-gluconate => D-Ribulose 5-phosphate. Reaction R01528 or R10221.
4. D-Ribulose 5-phosphate <=> D-Xylulose 5-phosphate (R01529, EC 5.1.3.1). Catalysed by ribulose-phosphate 3-epimerase: rpe (TUM19329_28200).
5. From the product of step 3: D-Ribulose 5-phosphate <=> D-Ribose 5-phosphate. D-Ribose 5-phosphate <=> D-Ribulose 5-phosphate (R01056, EC 5.3.1.6). Catalysed by ribose 5-phosphate isomerase A: rpiA (TUM19329_02020).
6. D-Ribose 5-phosphate + D-Xylulose 5-phosphate <=> Sedoheptulose 7-phosphate + D-Glyceraldehyde 3-phosphate. Sedoheptulose 7-phosphate + D-Glyceraldehyde 3-phosphate <=> D-Ribose 5-phosphate + D-Xylulose 5-phosphate (R01641, EC 2.2.1.1). Catalysed by transketolase: tktA (TUM19329_02540).
7. Sedoheptulose 7-phosphate + D-Glyceraldehyde 3-phosphate <=> D-Erythrose 4-phosphate + D-Fructose 6-phosphate. Reaction R08575.
8. D-Erythrose 4-phosphate + D-Xylulose 5-phosphate <=> D-Fructose 6-phosphate + D-Glyceraldehyde 3-phosphate. D-Fructose 6-phosphate + D-Glyceraldehyde 3-phosphate <=> D-Erythrose 4-phosphate + D-Xylulose 5-phosphate (R01067, EC 2.2.1.1). Catalysed by transketolase: tktA.
9. D-Fructose 6-phosphate <=> alpha-D-Glucose 6-phosphate. alpha-D-Glucose 6-phosphate <=> D-Fructose 6-phosphate (R13199, EC 5.3.1.9). Catalysed by glucose-6-phosphate isomerase: pgi (TUM19329_30280).
10. alpha-D-Glucose 6-phosphate <=> beta-D-Glucose 6-phosphate (R02739, EC 5.3.1.9). Catalysed by glucose-6-phosphate isomerase: pgi.

## Further reactions
  D-Fructose 6-phosphate => D-Fructose 1,6-bisphosphate. ATP + D-Fructose 6-phosphate <=> ADP + D-Fructose 1,6-bisphosphate (R00756, EC 2.7.1.11). Catalysed by ATP-dependent phosphofructokinase / diphosphate-dependent phosphofructokinase: pfp (TUM19329_11410).
  D-Fructose 1,6-bisphosphate <=> D-Glyceraldehyde 3-phosphate. D-Fructose 1,6-bisphosphate <=> Glycerone phosphate + D-Glyceraldehyde 3-phosphate (R01068, EC 4.1.2.13). Catalysed by fructose-bisphosphate aldolase, class I: TUM19329_05120.
  D-Ribose 5-phosphate <=> 5-Phospho-alpha-D-ribose 1-diphosphate. ATP + D-Ribose 5-phosphate <=> AMP + 5-Phospho-alpha-D-ribose 1-diphosphate (R01049, EC 2.7.6.1). Catalysed by ribose-phosphate pyrophosphokinase: prsA (TUM19329_30890).
  D-Fructose 6-phosphate <=> D-Fructose 1,6-bisphosphate. Diphosphate + D-Fructose 6-phosphate <=> Orthophosphate + D-Fructose 1,6-bisphosphate (R00764, EC 2.7.1.90). Catalysed by ATP-dependent phosphofructokinase / diphosphate-dependent phosphofructokinase: pfp.
  alpha-D-Glucose 6-phosphate <=> beta-D-Fructose 6-phosphate (R02740, EC 5.3.1.9). Catalysed by glucose-6-phosphate isomerase: pgi.
  alpha-D-Ribose 1-phosphate <=> D-Ribose 5-phosphate (R01057, EC 5.4.2.7). Catalysed by phosphopentomutase: deoB (TUM19329_08540).
  2-Deoxy-D-ribose 1-phosphate <=> 2-Deoxy-D-ribose 5-phosphate (R02749, EC 5.4.2.7). Catalysed by phosphopentomutase: deoB.
  2-Deoxy-D-ribose 5-phosphate <=> D-Glyceraldehyde 3-phosphate. 2-Deoxy-D-ribose 5-phosphate <=> D-Glyceraldehyde 3-phosphate + Acetaldehyde (R01066, EC 4.1.2.4). Catalysed by deoxyribose-phosphate aldolase: deoC (TUM19329_19340).

## Modules complete in this genome
  PRPP biosynthesis, ribose-5P => PRPP (M00005)
  Entner-Doudoroff pathway, glucose-6P => glyceraldehyde-3P + pyruvate (M00008)
